1,6-anhydro-N-acetylmuramate degradation in Mesocricetibacter intestinalis

Class: Amino-sugar metabolism. Proteins placed by automatic annotation (unreviewed entries).

Member: anhydro-N-acetylmuramic acid kinase (EC 2.7.1.170). Genes: anmK (EDC45_1243, A0A4R6V7L7)
  1,6-anhydro-N-acetyl-beta-muramate + ATP + H2O = N-acetyl-D-muramate 6-phosphate + ADP + H(+) [RHEA:24952]
Member: N-acetylmuramic acid 6-phosphate etherase (EC 4.2.1.126). Genes: murQ (EDC45_1242, A0A4R6V7Y6)
  N-acetyl-D-muramate 6-phosphate + H2O = N-acetyl-D-glucosamine 6-phosphate + (R)-lactate [RHEA:26410]
